# Alanine, aspartate and glutamate metabolism - Rhodococcus jostii
KEGG pathway rha00250
Organism: Rhodococcus jostii (Prokaryotes > Bacteria > Actinomycetota > Rhodococcus)
Genes are placed on KEGG's reference pathway by orthology. The organism may not use every step.
Class: Metabolism > Amino acid metabolism

GABA (gamma-Aminobutyrate) shunt (module M00027, complete in this genome)
(1) L-Glutamate => 4-Aminobutanoate. L-Glutamate <=> 4-Aminobutanoate + CO2 (R00261, EC 4.1.1.15). Catalysed by glutamate decarboxylase: gadA (RHA1_ro06016).
(2) 4-Aminobutanoate <=> Succinate semialdehyde. 4-Aminobutanoate + 2-Oxoglutarate <=> Succinate semialdehyde + L-Glutamate (R01648, EC 2.6.1.19). Catalysed by 4-aminobutyrate aminotransferase: gabT2 (RHA1_ro04544), gabT4 (RHA1_ro08787), RHA1_ro08620; 4-aminobutyrate aminotransferase / (S)-3-amino-2-methylpropionate transaminase / 5-aminovalerate transaminase: gabT3 (RHA1_ro05598).
(3) Succinate semialdehyde => Succinate. Succinate semialdehyde + NAD+ + H2O <=> Succinate + NADH + H+ (R00713, EC 1.2.1.16). Catalysed by succinate-semialdehyde dehydrogenase / glutarate-semialdehyde dehydrogenase: gabD2 (RHA1_ro00822), RHA1_ro00587, RHA1_ro02683, gabD3 (RHA1_ro04543), RHA1_ro01994, gabD6 (RHA1_ro08792), gabD4 (RHA1_ro05568), gabD5 (RHA1_ro05596), gabD1 (RHA1_ro00658), RHA1_ro02902, chnE (RHA1_ro10127), RHA1_ro03101, RHA1_ro03944. Alternatively: Succinate semialdehyde + NADP+ + H2O <=> Succinate + NADPH + H+ (R00714, EC 1.2.1.16, 1.2.1.79). Catalysed by succinate-semialdehyde dehydrogenase / glutarate-semialdehyde dehydrogenase: gabD2, RHA1_ro00587, RHA1_ro02683, gabD3, RHA1_ro01994, gabD6, gabD4, gabD5, gabD1, RHA1_ro02902, chnE, RHA1_ro03101, RHA1_ro03944.

Further reactions
* L-Glutamate <=> Ammonia + 2-Oxoglutarate. L-Glutamate + NAD+ + H2O <=> 2-Oxoglutarate + Ammonia + NADH + H+ (R00243, EC 1.4.1.2, 1.4.1.3). Catalysed by glutamate dehydrogenase (NAD(P)+): dghA (RHA1_ro00573), gdhA3 (RHA1_ro08786), RHA1_ro03288, gdhA1 (RHA1_ro00339); glutamate dehydrogenase: RHA1_ro04644, RHA1_ro01393.
* L-Glutamate <=> Ammonia + 2-Oxoglutarate. L-Glutamate + NADP+ + H2O <=> 2-Oxoglutarate + Ammonia + NADPH + H+ (R00248, EC 1.4.1.13, 1.4.1.3, 1.4.1.4). Catalysed by glutamate dehydrogenase (NAD(P)+): dghA, gdhA3, RHA1_ro03288, gdhA1; glutamate dehydrogenase (NADP+): gdh (RHA1_ro01405); glutamate synthase (NADPH) large chain: RHA1_ro03717, RHA1_ro01009, RHA1_ro01796; glutamate synthase (NADPH) small chain: RHA1_ro03718, RHA1_ro01008.
* L-Glutamine + 2-Oxoglutarate => L-Glutamate. 2 L-Glutamate + NADP+ <=> L-Glutamine + 2-Oxoglutarate + NADPH + H+ (R00114, EC 1.4.1.13). Catalysed by glutamate synthase (NADPH) large chain: RHA1_ro03717, RHA1_ro01009, RHA1_ro01796; glutamate synthase (NADPH) small chain: RHA1_ro03718, RHA1_ro01008.
* L-Glutamate => L-Glutamine. ATP + L-Glutamate + Ammonia <=> ADP + Orthophosphate + L-Glutamine (R00253, EC 6.3.1.2). Catalysed by glutamine synthetase: glnA1 (RHA1_ro01157), glnA4 (RHA1_ro05312), glnA3 (RHA1_ro02820), glnA2 (RHA1_ro01167), RHA1_ro01721.
* L-Glutamine => Ammonia + L-Glutamate. L-Glutamine + H2O <=> L-Glutamate + Ammonia (R00256, EC 3.5.1.2, 6.3.5.5). Catalysed by glutaminase: RHA1_ro06842; carbamoyl-phosphate synthase large subunit: carB (RHA1_ro07152); carbamoyl-phosphate synthase small subunit: carA (RHA1_ro07151); phosphoribosylformylglycinamidine synthase subunit PurQ / glutaminase: purQ (RHA1_ro04827).
* L-Glutamine => Carbamoyl phosphate. 2 ATP + L-Glutamine + HCO3- + H2O <=> 2 ADP + Orthophosphate + L-Glutamate + Carbamoyl phosphate (R00575, EC 6.3.5.5). Catalysed by carbamoyl-phosphate synthase large subunit: carB; carbamoyl-phosphate synthase small subunit: carA.
* L-Glutamine => D-Glucosamine 6-phosphate. L-Glutamine + D-Fructose 6-phosphate <=> L-Glutamate + D-Glucosamine 6-phosphate (R00768, EC 2.6.1.16). Catalysed by glutamine---fructose-6-phosphate transaminase (isomerizing): glmS (RHA1_ro06177).
* L-Glutamine => 5-Phosphoribosylamine. 5-Phosphoribosylamine + Diphosphate + L-Glutamate <=> L-Glutamine + 5-Phospho-alpha-D-ribose 1-diphosphate + H2O (R01072, EC 2.4.2.14). Catalysed by amidophosphoribosyltransferase: purF (RHA1_ro04840).
* (S)-1-Pyrroline-5-carboxylate <=> L-Glutamate. (S)-1-Pyrroline-5-carboxylate + NAD+ + 2 H2O <=> L-Glutamate + NADH + H+ (R00707, EC 1.2.1.88). Catalysed by 1-pyrroline-5-carboxylate dehydrogenase: rocA2 (RHA1_ro05951), rocA1 (RHA1_ro00348).
* (S)-1-Pyrroline-5-carboxylate <=> L-Glutamate. (S)-1-Pyrroline-5-carboxylate + NADP+ + 2 H2O <=> L-Glutamate + NADPH + H+ (R00708, EC 1.2.1.88). Catalysed by 1-pyrroline-5-carboxylate dehydrogenase: rocA2, rocA1.
* L-Alanine <=> Pyruvate. L-Alanine + 2-Oxoglutarate <=> Pyruvate + L-Glutamate (R00258, EC 2.6.1.2). Catalysed by alanine-synthesizing transaminase: RHA1_ro05465.
* Pyruvate => L-Alanine. L-Alanine + NAD+ + H2O <=> Pyruvate + Ammonia + NADH + H+ (R00396, EC 1.4.1.1). Catalysed by alanine dehydrogenase: ald2 (RHA1_ro04466), ald1 (RHA1_ro03547).
* L-Aspartate <=> Oxaloacetate. L-Aspartate + 2-Oxoglutarate <=> Oxaloacetate + L-Glutamate (R00355, EC 2.6.1.1). Catalysed by aspartate aminotransferase: aspC (RHA1_ro03290).
* L-Aspartate => Oxaloacetate. L-Aspartate + H2O + Oxygen <=> Oxaloacetate + Ammonia + Hydrogen peroxide (R00357, EC 1.4.3.16). Catalysed by L-aspartate oxidase: nadB (RHA1_ro01037).
* L-Asparagine => L-Aspartate. L-Asparagine + H2O <=> L-Aspartate + Ammonia (R00485, EC 3.5.1.1). Catalysed by L-asparaginase: RHA1_ro04451, ansA (RHA1_ro03209).
* L-Aspartate => Fumarate. L-Aspartate <=> Fumarate + Ammonia (R00490, EC 4.3.1.1). Catalysed by aspartate ammonia-lyase: aspA2 (RHA1_ro04453), aspA3 (RHA1_ro04556), aspA1 (RHA1_ro02944).
* L-Aspartate <=> L-Asparagine. ATP + L-Aspartate + L-Glutamine + H2O <=> AMP + Diphosphate + L-Asparagine + L-Glutamate (R00578, EC 6.3.5.4). Catalysed by asparagine synthase (glutamine-hydrolysing): asn1 (RHA1_ro01138), asn2 (RHA1_ro05010).
* L-Aspartate => N6-(1,2-Dicarboxyethyl)-AMP. GTP + IMP + L-Aspartate <=> GDP + Orthophosphate + N6-(1,2-Dicarboxyethyl)-AMP (R01135, EC 6.3.4.4). Catalysed by adenylosuccinate synthase: purA2 (RHA1_ro08616), purA1 (RHA1_ro05551).
* N6-(1,2-Dicarboxyethyl)-AMP => Fumarate. N6-(1,2-Dicarboxyethyl)-AMP <=> Fumarate + AMP (R01083, EC 4.3.2.2). Catalysed by adenylosuccinate lyase: purB (RHA1_ro04787).
* L-Aspartate => N-Carbamoyl-L-aspartate. Carbamoyl phosphate + L-Aspartate <=> Orthophosphate + N-Carbamoyl-L-aspartate (R01397, EC 2.1.3.2). Catalysed by aspartate carbamoyltransferase catalytic subunit: pyrB (RHA1_ro07148).
* L-Aspartate => N-(L-Arginino)succinate. ATP + L-Citrulline + L-Aspartate <=> AMP + Diphosphate + N-(L-Arginino)succinate (R01954, EC 6.3.4.5). Catalysed by argininosuccinate synthase: argG (RHA1_ro00950).
* N-(L-Arginino)succinate => Fumarate. N-(L-Arginino)succinate <=> Fumarate + L-Arginine (R01086, EC 4.3.2.1). Catalysed by argininosuccinate lyase: argH (RHA1_ro00949).

Modules complete in this genome
* GABA (gamma-Aminobutyrate) shunt (M00027)
